XMP biosynthesis via salvage pathway in Oceanicella actignis

Class: Purine metabolism. Proteins placed by automatic annotation (unreviewed entries).

Sub-pathway: XMP from xanthine
Step 1 of 1: xanthine phosphoribosyltransferase (EC 2.4.2.22); hypoxanthine phosphoribosyltransferase (EC 2.4.2.8). Genes: gpt (SAMN05216200_101433, A0A1M7S1G7)
  XMP + diphosphate = xanthine + 5-phospho-alpha-D-ribose 1-diphosphate [RHEA:10800]
  GMP + diphosphate = guanine + 5-phospho-alpha-D-ribose 1-diphosphate [RHEA:25424]
  IMP + diphosphate = hypoxanthine + 5-phospho-alpha-D-ribose 1-diphosphate [RHEA:17973]
